Organism: Equus caballus. Proteins placed by automatic annotation (unreviewed entries).

Sub-pathway: N-formimidoyl-L-glutamate from L-histidine
Step 1 of 3: histidine ammonia-lyase (EC 4.3.1.3). Genes: HAL (F6TGW2)
  L-histidine = trans-urocanate + NH4(+) [RHEA:21232]
Step 2 of 3: urocanate hydratase (EC 4.2.1.49). Genes: UROC1 (A0A3Q2IBY9)
  4-imidazolone-5-propanoate = trans-urocanate + H2O [RHEA:13101]
Step 3 of 3: imidazolonepropionase (EC 3.5.2.7). Genes: AMDHD1 (F6YAB8)
  4-imidazolone-5-propanoate + H2O = N-formimidoyl-L-glutamate [RHEA:23660]

Not placed at a step:
Other members. Genes: FTCD (F6RXZ6)

Pathway: L-histidine degradation into L-glutamate (amino-acid degradation) in Equus caballus.
